Lysine biosynthesis in Methylacidiphilum kamchatkense Kam1

Genome GCF_007475525.1 (Verrucomicrobiota); 6 of 12 orthologous groups present.

- MetL1, Aspartate kinase (COG0527; EC 2.7.2.4): kam1_RS01030 (WP_039722257.1, 406 aa)
- Asd, Aspartate-semialdehyde dehydrogenase (COG0136; EC 1.2.1.11): kam1_RS06865 (WP_039720603.1, 331 aa)
- DapA, 4-hydroxy-tetrahydrodipicolinate synthase (COG0329; EC 4.3.3.7): kam1_RS01820 (WP_039721902.1, 301 aa)
- DapB, 4-hydroxy-tetrahydrodipicolinate reductase (COG0289; EC 1.17.1.8): kam1_RS01825 (WP_052250525.1, 251 aa)
- DapF, Diaminopimelate epimerase (COG0253; EC 5.1.1.7): kam1_RS01815 (WP_143958206.1, 273 aa)
- LysA, Diaminopimelate decarboxylase (COG0019; EC 4.1.1.20): kam1_RS05070 (WP_039721624.1, 428 aa)
Not found in this genome: DapD (COG2171), AbgB (COG1473), ARO8 (COG1167), LysX (COG0189), Lys2b (COG3320), Saccharopine reductase (COG1748)
